A KEGG organism pathway
Organism: Candidatus Paraimprobicoccus trichonymphae (Prokaryotes > Bacteria > Clostridia > Paraimprobicoccus)
Projected from a reference pathway through KEGG orthologs, so not all of it need apply to this organism.

## Genes
* RsTaC01_0766: DNA-directed RNA polymerase subunit beta [K03043; EC 2.7.7.6]
* RsTaC01_0767: DNA-directed RNA polymerase subunit beta' [K03046; EC 2.7.7.6]
* RsTaC01_0663: DNA-directed RNA polymerase subunit alpha [K03040; EC 2.7.7.6]
* RsTaC01_0433: DNA-directed RNA polymerase subunit omega [K03060; EC 2.7.7.6]

Name of this pathway: RNA polymerase - Candidatus Paraimprobicoccus trichonymphae
KEGG pathway ptrh03020
Class: Genetic Information Processing > Transcription
